Glycoside Hydrolase family GH101
================================

CAZy family.
Mechanism: Retaining a
3D Structure Status: ( β / α ) 8 barrel
Catalytic Nucleophile/Base: Asp
Catalytic Proton Donor: Glu
Note: Created after Fujita et al. (2005) J. Biol. Chem. 280:37415-37422 (PMID: 16141207); catalytic residue determination : Willis et al. (2009) Biochemistry 48:10334-41 (PMID: 19788271)

Activities (name, then the residues and bonds around the reacting bond, then the reactant):
EC 3.2.1.97: protein O endo-a-N-acetylgalactosaminidase [bDGalp 1,3 aDGalpNAc 1,X Ser/Thr H2O
Characterized enzymes:
endo-α-N-acetylgalactosaminidase (BL0464), EC 3.2.1.97 - Bifidobacterium longum NCC2705; GenBank AAN24297.1; UniProt Q8G712
core 1 endo-α-N-acetylgalactosaminidase (EngBF; BLLJ_0168), EC 3.2.1.97 - Bifidobacterium longum subsp. longum JCM 1217; GenBank BAJ65838.1; UniProt A0A413AG90, Q3T552; PDB 2ZXQ, 6QEP, 6QEV, 6QFK, 6QFO, 6SH9
core 1 endo-α-N-acetylgalactosaminidase (EngCP; CPF_0685), EC 3.2.1.97 - Clostridium perfringens ATCC 13124; GenBank ABG82921.1; UniProt A0A0H2YQ40, Q0TTA3
core 1 endo-α-N-acetylgalactosaminidase (EngCP; CPE0693), EC 3.2.1.97 - Clostridium perfringens str. 13; GenBank BAB80399.1; UniProt B5BSV7, Q8XMJ5
core 1 / core 3 endo-α-N-acetylgalactosaminidase (EngPA; PPA1569), EC 3.2.1.97 - Cutibacterium acnes KPA171202; GenBank AAT83312.1; UniProt Q6A7F3
endo-α-N-acetylgalactosaminidase (EndoEF; Endo-EF) (partial), EC 3.2.1.97 - Enterococcus faecalis NBRC3971; GenBank BAG75105.1; UniProt B5UB72
core 1 / core 3 endo-α-N-acetylgalactosaminidase (EngEF; EF1800; EF_1800), EC 3.2.1.97 - Enterococcus faecalis V583; GenBank AAO81568.1; UniProt Q833X5
endo-α-N-acetylgalactosaminidase (Tn0153), EC 3.2.1.97 - Faecalimonas nexilis; GenBank WP_004611020.1
endo-α-N-acetylgalactosaminidase (Tn2105), EC 3.2.1.97 - Faecalimonas nexilis; GenBank WP_004612822.1
endo-α-N-acetylgalactosaminidase (EngAA; AAur_1465), EC 3.2.1.97 - Paenarthrobacter aurescens TC1; GenBank ABM10140.1; UniProt A1R4S7
endo-α-N-acetylgalactosaminidase (spr0328) (SpGH101), EC 3.2.1.97 - Streptococcus pneumoniae R6; GenBank AAK99132.1; UniProt Q8DR60; PDB 3ECQ
core 1 endo-α-N-acetylgalactosaminidase (EngSP; SP_0368), EC 3.2.1.97 - Streptococcus pneumoniae TIGR4; GenBank ABC75807.1; UniProt Q2MGH6; PDB 5A55, 5A56, 5A57, 5A58, 5A59, 5A5A